A KEGG organism pathway
Organism: Schistosoma haematobium (urinary blood fluke) (Eukaryotes > Animals > other Protostomes > Flatworms)
Derived from the reference map by orthology, which does not show that the pathway is active here.

[Genes]
MLH1 (MS3_00010790): DNA mismatch repair protein [K08734]
MSH6 (MS3_00007671): DNA mismatch repair protein msh6 [K08737]
RFC1_1 (MS3_00002072): replication factor [K10754]

This pathway is Mismatch repair - Schistosoma haematobium (urinary blood fluke).
KEGG pathway shx03430
Class: Genetic Information Processing > Replication and repair
